IMP biosynthesis via de novo pathway in Emergencia timonensis

Class: Purine metabolism. Proteins placed by automatic annotation (unreviewed entries).

Sub-pathway: N(1)-(5-phospho-D-ribosyl)glycinamide from 5-phospho-alpha-D-ribose 1-diphosphate
Step 1 of 2: amidophosphoribosyltransferase (EC 2.4.2.14). Genes: purF (DW099_07640, A0A415E545)
  5-phospho-beta-D-ribosylamine + L-glutamate + diphosphate = 5-phospho-alpha-D-ribose 1-diphosphate + L-glutamine + H2O [RHEA:14905]
Step 2 of 2: phosphoribosylamine--glycine ligase (EC 6.3.4.13). Genes: purD (DW099_07615, A0A415E3S6)
  5-phospho-beta-D-ribosylamine + glycine + ATP = N(1)-(5-phospho-beta-D-ribosyl)glycinamide + ADP + phosphate + H(+) [RHEA:17453]

Sub-pathway: N(2)-formyl-N(1)-(5-phospho-D-ribosyl)glycinamide from N(1)-(5-phospho-D-ribosyl)glycinamide (10-formyl THF route)
Step 1 of 1: phosphoribosylglycinamide formyltransferase 1 (EC 2.1.2.2). Genes: purN (DW099_07630, A0A415E3R0)
  N(1)-(5-phospho-beta-D-ribosyl)glycinamide + (6R)-10-formyltetrahydrofolate = N(2)-formyl-N(1)-(5-phospho-beta-D-ribosyl)glycinamide + (6S)-5,6,7,8-tetrahydrofolate + H(+) [RHEA:15053]

Sub-pathway: 5-amino-1-(5-phospho-D-ribosyl)imidazole from N(2)-formyl-N(1)-(5-phospho-D-ribosyl)glycinamide
Step 2 of 2: phosphoribosylformylglycinamidine cyclo-ligase (EC 6.3.3.1). Genes: purM (DW099_07635, A0A415E3R9)
  2-formamido-N(1)-(5-O-phospho-beta-D-ribosyl)acetamidine + ATP = 5-amino-1-(5-phospho-beta-D-ribosyl)imidazole + ADP + phosphate + H(+) [RHEA:23032]

Sub-pathway: 5-amino-1-(5-phospho-D-ribosyl)imidazole-4-carboxylate from 5-amino-1-(5-phospho-D-ribosyl)imidazole (N5-CAIR route)
Step 2 of 2: 5-(carboxyamino)imidazole ribonucleotide mutase (EC 5.4.99.18). Genes: purE (DW099_07650, A0A415E3W1)
  5-carboxyamino-1-(5-phospho-D-ribosyl)imidazole + H(+) = 5-amino-1-(5-phospho-D-ribosyl)imidazole-4-carboxylate [RHEA:13193]

Sub-pathway: 5-amino-1-(5-phospho-D-ribosyl)imidazole-4-carboxamide from 5-amino-1-(5-phospho-D-ribosyl)imidazole-4-carboxylate
Step 1 of 2: phosphoribosylaminoimidazolesuccinocarboxamide synthase (EC 6.3.2.6). Genes: purC (DW099_07645, A0A415E3Q3), purC (DW099_05195, A0A415E8T4)
  5-amino-1-(5-phospho-D-ribosyl)imidazole-4-carboxylate + L-aspartate + ATP = (2S)-2-[5-amino-1-(5-phospho-beta-D-ribosyl)imidazole-4-carboxamido]succinate + ADP + phosphate + 2 H(+) [RHEA:22628]
Step 2 of 2: adenylosuccinate lyase (EC 4.3.2.2). Genes: DW099_11615 (A0A415E147)
  (2S)-2-[5-amino-1-(5-phospho-beta-D-ribosyl)imidazole-4-carboxamido]succinate = 5-amino-1-(5-phospho-beta-D-ribosyl)imidazole-4-carboxamide + fumarate [RHEA:23920]
  N(6)-(1,2-dicarboxyethyl)-AMP = fumarate + AMP [RHEA:16853]
